Clusters of the STRING functional association network
Organism: Brucella intermedia

RND efflux pump, membrane fusion protein, and Acriflavin resistance protein: OAE43874.1, OAE43875.1, OAE43876.1, OAE44486.1, OAE44487.1, OAE46480.1, OAE46481.1, OAE46512.1, OAE46513.1, OAE42147.1, OAE42148.1, macB, OAE42576.1, OAE42577.1, OAE40830.1, OAE40978.1, OAE40979.1, OAE48510.1, macB-2, A7J42_21330, OAE48314.1, OAE48315.1
Efflux transmembrane transporter activity, and RND efflux pump, membrane fusion protein: OAE44486.1, OAE44487.1, OAE46512.1, OAE46513.1, OAE42147.1, OAE42148.1, macB, OAE42576.1, OAE42577.1, OAE40830.1, OAE40978.1, OAE40979.1, OAE48510.1, macB-2, A7J42_21330, OAE48314.1, OAE48315.1
Efflux transmembrane transporter activity, and MacB-like periplasmic core domain: OAE42147.1, OAE42148.1, macB, OAE42576.1, OAE42577.1, OAE48510.1, macB-2, A7J42_21330, OAE48314.1, OAE48315.1
MacB-like periplasmic core domain, and Macrolide export protein MacA, alpha-hairpin domain superfamily: OAE42147.1, OAE42148.1, macB, OAE48510.1, macB-2
Acriflavin resistance protein, and Type I secretion outer membrane protein, TolC: OAE44486.1, OAE44487.1, OAE46512.1, OAE46513.1, OAE40830.1
Mixed, incl. Tetratricopeptide repeat 1, and Signal peptide peptidase A-like, C-terminal: lspA, OAE46387.1, OAE46388.1, OAE46391.1, OAE46712.1, OAE49294.1
Alcohol binding, and Thiamine transport: OAE37802.1, tbpA, thiP, thiQ, OAE37804.1, OAE37805.1
Phosphorelay signal transduction system, and PAS-associated, C-terminal: OAE43978.1, OAE43979.1, OAE43980.1, OAE44042.1, OAE44043.1, OAE44169.1, OAE44449.1, OAE46151.1, OAE46205.1, OAE46775.1, OAE46395.1, OAE46444.1, OAE46517.1, OAE46544.1, OAE46714.1, OAE42188.1, OAE42189.1, OAE42190.1, OAE42645.1, OAE42646.1, OAE42226.1, OAE42227.1, OAE42325.1, OAE40800.1, OAE40801.1, OAE41166.1, glnE, OAE41168.1, OAE41169.1, OAE41176.1, OAE41177.1, OAE41178.1, OAE41188.1, OAE39987.1, OAE39674.1, OAE39835.1, OAE39959.1, pleD, OAE39981.1, OAE39983.1, OAE38548.1, OAE38885.1, OAE38600.1, OAE38903.1, OAE38804.1, OAE37880.1, OAE48511.1, OAE36434.1, OAE36435.1, OAE49048.1, OAE49056.1, OAE49306.1, OAE47882.1, OAE47886.1
Phosphorelay signal transduction system, and PAS-associated, C-terminal: OAE43978.1, OAE43979.1, OAE43980.1, OAE44042.1, OAE44043.1, OAE44169.1, OAE44449.1, OAE46151.1, OAE46205.1, OAE46775.1, OAE46395.1, OAE46444.1, OAE46517.1, OAE46544.1, OAE46714.1, OAE42645.1, OAE42646.1, OAE42226.1, OAE42227.1, OAE42325.1, OAE40800.1, OAE40801.1, OAE41166.1, OAE41176.1, OAE41177.1, OAE41178.1, OAE41188.1, OAE39987.1, OAE39674.1, OAE39835.1, OAE39959.1, pleD, OAE39981.1, OAE39983.1, OAE38548.1, OAE38885.1, OAE38600.1, OAE38903.1, OAE38804.1, OAE37880.1, OAE48511.1, OAE36434.1, OAE36435.1, OAE49048.1, OAE49056.1, OAE49306.1, OAE47882.1, OAE47886.1
Phosphorelay signal transduction system, and PAS-associated, C-terminal: OAE43978.1, OAE43979.1, OAE43980.1, OAE44042.1, OAE44043.1, OAE44169.1, OAE44449.1, OAE46151.1, OAE46205.1, OAE46775.1, OAE46444.1, OAE46517.1, OAE46544.1, OAE46714.1, OAE42226.1, OAE42227.1, OAE42325.1, OAE41166.1, OAE41188.1, OAE39987.1, OAE39674.1, OAE39835.1, OAE39959.1, pleD, OAE39981.1, OAE39983.1, OAE38548.1, OAE38885.1, OAE38600.1, OAE38903.1, OAE38804.1, OAE37880.1, OAE48511.1, OAE49048.1, OAE49056.1, OAE49306.1, OAE47882.1, OAE47886.1
PAS domain superfamily, and Phosphorelay signal transduction system: OAE43978.1, OAE43979.1, OAE43980.1, OAE44169.1, OAE44449.1, OAE46151.1, OAE46205.1, OAE46775.1, OAE46444.1, OAE46517.1, OAE46544.1, OAE46714.1, OAE42226.1, OAE42227.1, OAE42325.1, OAE41166.1, OAE41188.1, OAE39987.1, OAE39674.1, OAE39835.1, OAE39959.1, pleD, OAE39981.1, OAE39983.1, OAE38600.1, OAE38903.1, OAE38804.1, OAE37880.1, OAE48511.1, OAE49048.1, OAE49306.1
PAS domain, and GGDEF domain: OAE43978.1, OAE43979.1, OAE43980.1, OAE44169.1, OAE44449.1, OAE46151.1, OAE46775.1, OAE46444.1, OAE46544.1, OAE46714.1, OAE42325.1, OAE41166.1, OAE41188.1, OAE39987.1, OAE39674.1, OAE39835.1, OAE39959.1, pleD, OAE39981.1, OAE39983.1, OAE38600.1, OAE38903.1, OAE37880.1, OAE48511.1, OAE49306.1
PAS domain, and LytTr DNA-binding domain: OAE43979.1, OAE44169.1, OAE44449.1, OAE46775.1, OAE46444.1, OAE46544.1, OAE46714.1, OAE42325.1, OAE41166.1, OAE41188.1, OAE39987.1, OAE39674.1, OAE39959.1, pleD, OAE38600.1, OAE37880.1, OAE49306.1
PAS domain, and PAS fold-3: OAE44169.1, OAE44449.1, OAE46444.1, OAE46544.1, OAE46714.1, OAE39987.1, OAE39674.1, OAE38600.1, OAE37880.1, OAE49306.1
PAS fold, and LytTr DNA-binding domain: OAE44169.1, OAE46544.1, OAE39987.1, OAE39674.1, OAE38600.1
tRNA aminoacylation: gltX, metG, gltX-2, pheS, pheT, trpS, glyQ, glyS, ileS, valS, tyrS, OAE40879.1, argS, proS, leuS
Aminoacyl-tRNA synthetase, class I, conserved site, and phenylalanyl-tRNA aminoacylation: gltX, metG, gltX-2, pheS, pheT, ileS, tyrS, argS, proS, leuS
OmpR/PhoB-type DNA-binding domain, and HAMP domain: OAE38548.1, OAE38885.1, OAE49056.1, OAE47882.1, OAE47886.1
RNA polymerase sigma factor 54 interaction domain, and Double Cache domain 1: OAE46395.1, OAE42645.1, OAE42646.1, OAE40800.1, OAE40801.1, OAE36434.1, OAE36435.1
Aminoacyl-tRNA synthetase, class Ia, anticodon-binding: metG, ileS, argS, proS, leuS
Diguanylate cyclase activity: OAE44464.1, OAE46657.1, OAE46719.1, OAE42112.1, OAE49028.1
Mixed, incl. Corrinoid adenosyltransferase PduO/GlcC-like, and Ferrous iron transmembrane transporter activity: OAE38899.1, OAE38731.1, OAE38732.1, OAE38733.1, OAE38734.1
Mixed, incl. Thioredoxin-like fold, and Thioredoxin-like: OAE46604.1, OAE46605.1, OAE46606.1, OAE46608.1, OAE46815.1, OAE40859.1, OAE48477.1
Mostly uncharacterized, incl. dUTPase-like, and Peptidyl-serine acetylation: OAE46040.1, OAE46773.1, OAE46334.1, OAE46774.1, OAE46375.1, OAE46376.1, OAE46473.1, OAE46479.1, OAE46534.1, OAE46715.1, OAE40898.1, OAE40899.1, OAE41051.1
Mixed, incl. dUTPase-like, and Transcriptional regulator MarR-type, conserved site: OAE46040.1, OAE46375.1, OAE46376.1, OAE46473.1, OAE46479.1, OAE46534.1, OAE41051.1
Cilium, and Bacterial-type flagellum organization: OAE44256.1, OAE44377.1, OAE45982.1, OAE46121.1, OAE46192.1, OAE46468.1, OAE39662.1, OAE39967.1, OAE38833.1, flhB, fliG, OAE38836.1, OAE38837.1, OAE38838.1, OAE38839.1, OAE38915.1, flgF, fliI, OAE38842.1, OAE38844.1, OAE38845.1, fliE, flgG, flgA, flgI, OAE38849.1, flgH, OAE38917.1, fliP, OAE38852.1, fliF, OAE38854.1, motB, OAE38856.1, OAE38857.1, OAE38858.1, OAE38859.1, flgE, flgK, flgL, flaF, flbT, flgD, fliQ, flhA, fliR, OAE38870.1, OAE38871.1, OAE38872.1, OAE37760.1, OAE37761.1
Cilium, and Bacterial-type flagellum organization: OAE38833.1, flhB, fliG, OAE38836.1, OAE38837.1, OAE38838.1, OAE38839.1, OAE38915.1, flgF, fliI, OAE38842.1, OAE38844.1, OAE38845.1, fliE, flgG, flgA, flgI, OAE38849.1, flgH, OAE38917.1, fliP, OAE38852.1, fliF, OAE38854.1, motB, OAE38856.1, OAE38857.1, OAE38858.1, OAE38859.1, flgE, flgK, flgL, flaF, flbT, flgD, fliQ, flhA, fliR, OAE38870.1, OAE38871.1, OAE38872.1, OAE37760.1, OAE37761.1
Cilium, and Bacterial-type flagellum organization: OAE38833.1, flhB, fliG, OAE38836.1, OAE38838.1, OAE38839.1, OAE38915.1, flgF, fliI, OAE38844.1, OAE38845.1, fliE, flgG, flgA, flgI, OAE38849.1, flgH, OAE38917.1, fliP, OAE38852.1, fliF, motB, OAE38856.1, OAE38857.1, OAE38858.1, OAE38859.1, flgE, flgK, flgL, flaF, flbT, flgD, fliQ, flhA, fliR, OAE38870.1, OAE38871.1, OAE38872.1
Cilium: flhB, fliG, OAE38836.1, OAE38838.1, OAE38839.1, OAE38915.1, flgF, fliI, OAE38844.1, OAE38845.1, fliE, flgG, flgA, flgI, OAE38849.1, flgH, OAE38917.1, fliP, OAE38852.1, fliF, motB, OAE38857.1, flgE, flgK, flgL, flaF, flbT, flgD, fliQ, flhA, fliR, OAE38870.1
Cilium: flhB, fliG, OAE38836.1, OAE38838.1, OAE38839.1, flgF, fliI, OAE38844.1, OAE38845.1, fliE, flgG, flgA, flgI, OAE38849.1, flgH, OAE38917.1, fliP, OAE38852.1, fliF, motB, OAE38857.1, flgE, flgD, fliQ, flhA, fliR, OAE38870.1
Bacterial-type flagellum basal body, and Bacterial flagellum protein export: flhB, fliG, OAE38836.1, OAE38838.1, flgF, fliI, OAE38844.1, OAE38845.1, fliE, flgG, flgI, flgH, fliP, fliF, flgE, flgD, fliQ, flhA, fliR
Bacterial-type flagellum basal body, and Bacterial flagellum protein export: flhB, OAE38844.1, OAE38845.1, fliE, flgG, flgI, flgH, fliP, fliF, flgE, flgD, fliQ, flhA, fliR
Bacterial-type flagellum basal body, rod, and Flagellar basal body rod protein, conserved site: OAE38845.1, flgG, flgI, flgH, fliF, flgE
Bacterial flagellum protein export, and Bacterial-type flagellum assembly: flhB, fliP, fliQ, flhA, fliR
SpoA-like superfamily, and Protein secretion by the type III secretion system: fliG, OAE38836.1, OAE38838.1, flgF, fliI
Taxis, and Amidase activity: flgA, OAE38849.1, OAE38917.1, OAE38857.1, OAE38870.1
Mixed, incl. Transglycosylase SLT domain 1, and Bacterial-type flagellum assembly: OAE38856.1, OAE38858.1, OAE38859.1, OAE38871.1, OAE38872.1
Horizontal gene transfer, and Subunit ChlI of Mg-chelatase: OAE44377.1, OAE45982.1, OAE46192.1, OAE39662.1, OAE39967.1
Mixed, incl. Regulation of nitrogen utilization, and Ammonium/urea transporter: OAE44559.1, OAE44401.1, OAE44402.1, ntrC, OAE44404.1, OAE44405.1, OAE44419.1, OAE46045.1, murJ, glnD, OAE38701.1
Mixed, incl. tRNA-dihydrouridine synthase, and Regulation of nitrogen utilization: OAE44401.1, OAE44402.1, ntrC, OAE44404.1, OAE44405.1
